Organism: Acidithrix ferrooxidans. Proteins placed by automatic annotation (unreviewed entries).

Member: pyridoxal 5'-phosphate synthase (glutamine hydrolyzing) (EC 4.3.3.6). Genes: pdxS (AXFE_09770, A0A0D8HLV0)
  aldehydo-D-ribose 5-phosphate + D-glyceraldehyde 3-phosphate + L-glutamine = pyridoxal 5'-phosphate + L-glutamate + phosphate + 3 H2O + H(+) [RHEA:31507]
Member: pyridoxal 5'-phosphate synthase (glutamine hydrolyzing) (EC 4.3.3.6); glutaminase (EC 3.5.1.2). Genes: pdxT (AXFE_09760, A0A0D8HJC3)
  aldehydo-D-ribose 5-phosphate + D-glyceraldehyde 3-phosphate + L-glutamine = pyridoxal 5'-phosphate + L-glutamate + phosphate + 3 H2O + H(+) [RHEA:31507]
  L-glutamine + H2O = L-glutamate + NH4(+) [RHEA:15889]

Pathway: pyridoxal 5'-phosphate biosynthesis (cofactor biosynthesis) in Acidithrix ferrooxidans.
